# Caprolactam degradation - Pseudoduganella plicata
KEGG pathway mpli00930
Organism: Pseudoduganella plicata (Prokaryotes > Bacteria > Betaproteobacteria > Pseudoduganella)
Derived from the reference map by orthology, which does not show that the pathway is active here.
Class: Metabolism > Xenobiotics biodegradation and metabolism

## Reactions
- epsilon-Caprolactone => 6-Hydroxyhexanoic acid. epsilon-Caprolactone + H2O <=> 6-Hydroxyhexanoic acid (R03751, EC 3.1.1.17). Catalysed by gluconolactonase: E1742_24980.
- Adipyl-CoA => 5-Carboxy-2-pentenoyl-CoA. Adipyl-CoA + FAD <=> 5-Carboxy-2-pentenoyl-CoA + FADH2 (R06943, EC 1.3.99.-). Catalysed by acyl-CoA dehydrogenase: E1742_06055.
